Organism: Leptospira semungkisensis. Proteins placed by automatic annotation (unreviewed entries).

Sub-pathway: IMP from hypoxanthine
Step 1 of 1: hypoxanthine phosphoribosyltransferase (EC 2.4.2.8). Genes: hpt (EHO59_02950, A0A4R9G6F0)
  IMP + diphosphate = hypoxanthine + 5-phospho-alpha-D-ribose 1-diphosphate [RHEA:17973]
  GMP + diphosphate = guanine + 5-phospho-alpha-D-ribose 1-diphosphate [RHEA:25424]

Pathway: IMP biosynthesis via salvage pathway (purine metabolism) in Leptospira semungkisensis.
